L-proline betaine degradation

Organism: Ruegeria pomeroyi DSS-3
Source: RPOM246200Cyc 24.0 (computationally predicted pathway/genome database)

Reaction steps:
1. L-proline betaine + NAD(P)H + dioxygen + H+ => N-methyl-L-proline + formaldehyde + NAD(P)+ + H2O (EC 1.14.13; R501-RXN)
   no enzyme is linked to this step in the database
2. N-methyl-L-proline + dioxygen + H2O => L-proline + formaldehyde + hydrogen peroxide (EC 1.5.3; R502-RXN)
   enzyme: N-methylproline demethylase, encoded by SPO_RS00850
3. L-proline betaine <=> D-proline betaine (EC 5.1.1.22; RXN-15941)
   no enzyme is linked to this step in the database

Genes (1): SPO_RS00850

Identifier: P561-PWY
Synonyms: stachydrine catabolism; stachydrine degradation; L-proline betaine catabolism
Pathway class: L-Proline Betaine Degradation
Linked pathways: L-proline -> L-proline degradation
Evidence: computational
